diphthamide biosynthesis II (eukaryotes)

Organism: Kalanchoe laxiflora
Source: KlaxifloraCyc enzyme list, placed on PMN pathways by enzyme name (computationally predicted pathway/genome database)

Reaction steps:
1. S-adenosyl-L-methionine + an L-histidine-[translation elongation factor 2] => a 2-[(3S)-3-amino-3-carboxypropyl]-L-histidine-[translation elongation factor 2] + S-methyl-5'-thioadenosine + H+ (EC 2.5.1.108; RXN-11371)
   enzyme: 2-(3-amino-3-carboxypropyl)histidine synthase, encoded by Kalax.0592s0018, Kalax.0491s0007, Kalax.0044s0078, Kalax.0481s0021, Kalax.0708s0015, Kalax.0820s0007
2. 4 S-adenosyl-L-methionine + a 2-[(3S)-3-amino-3-carboxypropyl]-L-histidine-[translation elongation factor 2] => a diphthine methyl ester-[translation elongation factor 2] + 4 S-adenosyl-L-homocysteine + 3 H+ (EC 2.1.1.314; RXN-15775)
   enzyme: diphthine synthase, encoded by Kalax.0259s0021, Kalax.0155s0049
3. a diphthine methyl ester-[translation elongation factor 2] + H2O => a diphthine-[translation elongation factor 2] + methanol + H+ (EC 3.1.1.97; RXN-15776)
   enzyme: methylated diphthine methylhydrolase, encoded by Kalax.0032s0017, Kalax.0124s0005, Kalax.0124s0006, Kalax.0193s0053
4. a diphthine-[translation elongation factor 2] + ammonium + ATP => H+ + a diphthamide-[translation elongation factor 2] + AMP + diphosphate (EC 6.3.1.14; DIPHTINE--AMMONIA-LIGASE-RXN)
   no enzyme is linked to this step in the database

Genes (12): Kalax.0592s0018, Kalax.0491s0007, Kalax.0044s0078, Kalax.0481s0021, Kalax.0708s0015, Kalax.0820s0007, Kalax.0259s0021, Kalax.0155s0049, Kalax.0032s0017, Kalax.0124s0005, Kalax.0124s0006, Kalax.0193s0053

Identifier: PWY-7546
Pathway class: Diphthamide Biosynthesis
Evidence in the reference record: computational
